Organism: Solanum tuberosum
Source: MapMan bin assignment (Mercator4 v7, UniTato)

Genes assigned to this bin (1):
- Soltu.DM.03G035400

MapMan bin: Vesicle trafficking > retrograde trafficking > vesicle tethering > COG tethering complex > component *(COG1)
Identifier: 22.2.3.1.1
Parent bin: Vesicle trafficking > retrograde trafficking > vesicle tethering > COG tethering complex
